AGORA2 Bacteroides caecimuris I48: Methionine and cysteine metabolism
Organism: Bacteroides caecimuris I48
14 reactions and 13 genes.

- S-Adenosyl-L-homocysteine + H2O <-> Adenosine + L-homocysteine in the cytosol. Adenosylhomocysteinase (EC 3.3.1.1), encoded by ADH74_RS02620.
- O-Acetyl-L-homoserine + Reduced thioredoxin + thiosulfate(2-) <-> Acetate + H+ + L-homocysteine + Sulfite + Oxidized thioredoxin in the cytosol. O-Acetyl-L-homoserine acetate-lyase (EC 2.5.1.49), encoded by ADH74_RS07250 or ADH74_RS08825.
- O-Acetyl-L-serine + Reduced thioredoxin + thiosulfate(2-) <-> Acetate + L-cysteine + H+ + Sulfite + Oxidized thioredoxin in the cytosol. cysteine synthase (Thiosulfate) (EC 2.5.1.47), encoded by ADH74_RS01435 or ADH74_RS07110.
- L-cysteine + H2O -> Hydrogen sulfide + Ammonium + Pyruvate in the cytosol. Cysteine Desulfhydrase (EC 4.4.1.1), encoded by ADH74_RS06150.
- O-Acetyl-L-homoserine + Hydrogen sulfide -> Acetate + H+ + L-homocysteine in the cytosol. O-acetylhomoserine (thiol)-lyase (EC 2.5.1.49), encoded by ADH74_RS08825 or ADH74_RS07250.
- 5-Methyltetrahydrofolate + L-homocysteine <-> H+ + L-methionine + 5,6,7,8-Tetrahydrofolate in the cytosol. 5-MethyltetrahydrofolateL-homocysteine S-methyltransferase (EC 2.1.1.13), encoded by ADH74_RS10040 or ADH74_RS10540.
- ATP + H2O + L-methionine -> S-Adenosyl-L-methionine + phosphate + Diphosphate in the cytosol. Methionine Adenosyltransferase (EC 2.5.1.6), encoded by ADH74_RS13135.
- O-Acetyl-L-serine + Hydrogen sulfide -> Acetate + L-cysteine + H+ in the cytosol. cysteine synthase (EC 2.5.1.47), encoded by ADH74_RS01435 or ADH74_RS07110.
- Hydrogen sulfide + O-Succinyl-L-homoserine -> H+ + L-homocysteine + Succinate in the cytosol. O-succinylhomoserine lyase (H2S), irreversible (EC 4.2.99.9), encoded by ADH74_RS08825 or ADH74_RS07250.
- S-Adenosyl-L-homocysteine + H2O <-> Adenine + S-Ribosyl-L-homocysteine in the cytosol. S-adenosylhomocysteine nucleosidase reversible (EC 3.2.2.9), encoded by ADH74_RS04970 and ADH74_RS04970.
- L-cystathionine + H2O -> L-homocysteine + Ammonium + Pyruvate in the cytosol. cystathionine b-lyase (EC 4.4.1.8), encoded by ADH74_RS06150.
- L-homoserine + Succinyl-CoA -> CoA + O-Succinyl-L-homoserine in the cytosol. homoserine O-succinyltransferase (EC 2.3.1.46), encoded by ADH74_RS08925.
- Acetyl-CoA + L-serine -> O-Acetyl-L-serine + CoA in the cytosol. Serine acetyltransferase (EC 2.3.1.30), encoded by ADH74_RS13295.
- L-serine -> Ammonium + Pyruvate in the cytosol. L-Serine Ammonia-Lyase Ec:4.3.1.17, encoded by ADH74_RS10990 and ADH74_RS10990.

Genes: ADH74_RS02620, ADH74_RS04970, ADH74_RS08825, ADH74_RS07250, ADH74_RS06150, ADH74_RS01435, ADH74_RS07110, ADH74_RS08925, ADH74_RS13135, ADH74_RS10040, ADH74_RS10540, ADH74_RS13295, ADH74_RS10990